Polypeptide chain elongation in Ureibacillus chungkukjangi

Class: Protein biosynthesis. Proteins placed by automatic annotation (unreviewed entries).

Other members. Genes: efp (BJ095_1355, A0A318TGP0)
